Organism: Eutrema salsugineum
Source: PlantRegMap
Method: promoter scan with the factor's binding motif, no further support

Genes with the motif in their promoter (294):
Thhalv10000043m.g, Thhalv10000050m.g, Thhalv10000353m.g, Thhalv10000491m.g, Thhalv10000557m.g, Thhalv10000579m.g, Thhalv10000696m.g, Thhalv10000702m.g, Thhalv10000705m.g, Thhalv10000932m.g, Thhalv10001016m.g, Thhalv10001071m.g, Thhalv10001159m.g, Thhalv10001162m.g, Thhalv10001215m.g, Thhalv10001354m.g, Thhalv10001493m.g, Thhalv10001748m.g, Thhalv10001782m.g, Thhalv10001865m.g, Thhalv10001967m.g, Thhalv10002055m.g, Thhalv10002094m.g, Thhalv10002226m.g, Thhalv10002677m.g,
Thhalv10002833m.g, Thhalv10002859m.g, Thhalv10002911m.g, Thhalv10002928m.g, Thhalv10003095m.g, Thhalv10003106m.g, Thhalv10003139m.g, Thhalv10003753m.g, Thhalv10003806m.g, Thhalv10003936m.g, Thhalv10003968m.g, Thhalv10004034m.g, Thhalv10004089m.g, Thhalv10004440m.g, Thhalv10004624m.g, Thhalv10004673m.g, Thhalv10004680m.g, Thhalv10004846m.g, Thhalv10005017m.g, Thhalv10005047m.g, Thhalv10005109m.g, Thhalv10005128m.g, Thhalv10005162m.g, Thhalv10005231m.g, Thhalv10005287m.g,
Thhalv10005310m.g, Thhalv10005496m.g, Thhalv10005606m.g, Thhalv10005611m.g, Thhalv10006162m.g, Thhalv10006189m.g, Thhalv10006196m.g, Thhalv10006413m.g, Thhalv10006427m.g, Thhalv10006446m.g, Thhalv10006548m.g, Thhalv10006908m.g, Thhalv10007220m.g, Thhalv10007234m.g, Thhalv10007243m.g, Thhalv10007251m.g, Thhalv10007292m.g, Thhalv10007408m.g, Thhalv10007589m.g, Thhalv10007593m.g, Thhalv10007598m.g, Thhalv10007832m.g, Thhalv10008079m.g, Thhalv10008161m.g, Thhalv10008275m.g,
Thhalv10008319m.g, Thhalv10008320m.g, Thhalv10008406m.g, Thhalv10008467m.g, Thhalv10008508m.g, Thhalv10009000m.g, Thhalv10009084m.g, Thhalv10009110m.g, Thhalv10009211m.g, Thhalv10009270m.g, Thhalv10009388m.g, Thhalv10009474m.g, Thhalv10009484m.g, Thhalv10009508m.g, Thhalv10009562m.g, Thhalv10009718m.g, Thhalv10009806m.g, Thhalv10010029m.g, Thhalv10010147m.g, Thhalv10010162m.g, Thhalv10010399m.g, Thhalv10010495m.g, Thhalv10010525m.g, Thhalv10010534m.g, Thhalv10010557m.g,
Thhalv10010920m.g, Thhalv10011016m.g, Thhalv10011037m.g, Thhalv10011073m.g, Thhalv10011109m.g, Thhalv10011143m.g, Thhalv10011282m.g, Thhalv10011297m.g, Thhalv10011556m.g, Thhalv10011570m.g, Thhalv10011875m.g, Thhalv10012000m.g, Thhalv10012160m.g, Thhalv10012281m.g, Thhalv10012333m.g, Thhalv10012376m.g, Thhalv10012385m.g, Thhalv10012487m.g, Thhalv10012650m.g, Thhalv10012726m.g, Thhalv10013207m.g, Thhalv10013410m.g, Thhalv10013420m.g, Thhalv10013500m.g, Thhalv10013793m.g,
Thhalv10013823m.g, Thhalv10013988m.g, Thhalv10014020m.g, Thhalv10014233m.g, Thhalv10014457m.g, Thhalv10014468m.g, Thhalv10014486m.g, Thhalv10014591m.g, Thhalv10014645m.g, Thhalv10014675m.g, Thhalv10014710m.g, Thhalv10014745m.g, Thhalv10014864m.g, Thhalv10015060m.g, Thhalv10015086m.g, Thhalv10015120m.g, Thhalv10015134m.g, Thhalv10015139m.g, Thhalv10015485m.g, Thhalv10015636m.g, Thhalv10015730m.g, Thhalv10015749m.g, Thhalv10015888m.g, Thhalv10015900m.g, Thhalv10016068m.g,
Thhalv10016217m.g, Thhalv10016483m.g, Thhalv10016590m.g, Thhalv10016807m.g, Thhalv10016879m.g, Thhalv10016945m.g, Thhalv10016959m.g, Thhalv10016963m.g, Thhalv10017012m.g, Thhalv10017186m.g, Thhalv10017233m.g, Thhalv10017285m.g, Thhalv10017368m.g, Thhalv10017515m.g, Thhalv10017522m.g, Thhalv10017657m.g, Thhalv10017697m.g, Thhalv10017866m.g, Thhalv10017886m.g, Thhalv10017955m.g, Thhalv10018022m.g, Thhalv10018053m.g, Thhalv10018100m.g, Thhalv10018482m.g, Thhalv10018751m.g,
Thhalv10018790m.g, Thhalv10018976m.g, Thhalv10019043m.g, Thhalv10019052m.g, Thhalv10019081m.g, Thhalv10019165m.g, Thhalv10019249m.g, Thhalv10019346m.g, Thhalv10019684m.g, Thhalv10019708m.g, Thhalv10020003m.g, Thhalv10020117m.g, Thhalv10020181m.g, Thhalv10020211m.g, Thhalv10020321m.g, Thhalv10020391m.g, Thhalv10020394m.g, Thhalv10020516m.g, Thhalv10020536m.g, Thhalv10020807m.g, Thhalv10020943m.g, Thhalv10021303m.g, Thhalv10021482m.g, Thhalv10021654m.g, Thhalv10021854m.g,
Thhalv10021883m.g, Thhalv10021970m.g, Thhalv10021981m.g, Thhalv10021983m.g, Thhalv10022081m.g, Thhalv10022090m.g, Thhalv10022102m.g, Thhalv10022173m.g, Thhalv10022199m.g, Thhalv10022200m.g, Thhalv10022308m.g, Thhalv10022402m.g, Thhalv10022420m.g, Thhalv10022485m.g, Thhalv10022631m.g, Thhalv10022738m.g, Thhalv10022872m.g, Thhalv10023056m.g, Thhalv10023091m.g, Thhalv10023159m.g, Thhalv10023181m.g, Thhalv10023450m.g, Thhalv10023498m.g, Thhalv10023542m.g, Thhalv10023766m.g,
Thhalv10023839m.g, Thhalv10023873m.g, Thhalv10023878m.g, Thhalv10023921m.g, Thhalv10024036m.g, Thhalv10024043m.g, Thhalv10024141m.g, Thhalv10024156m.g, Thhalv10024225m.g, Thhalv10024295m.g, Thhalv10024544m.g, Thhalv10024621m.g, Thhalv10024742m.g, Thhalv10025010m.g, Thhalv10025130m.g, Thhalv10025136m.g, Thhalv10025225m.g, Thhalv10025267m.g, Thhalv10025296m.g, Thhalv10025356m.g, Thhalv10025581m.g, Thhalv10025811m.g, Thhalv10026037m.g, Thhalv10026057m.g, Thhalv10026088m.g,
Thhalv10026202m.g, Thhalv10026300m.g, Thhalv10026320m.g, Thhalv10026332m.g, Thhalv10026455m.g, Thhalv10026502m.g, Thhalv10026526m.g, Thhalv10026623m.g, Thhalv10026669m.g, Thhalv10026750m.g, Thhalv10026775m.g, Thhalv10026776m.g, Thhalv10026795m.g, Thhalv10026927m.g, Thhalv10027107m.g, Thhalv10027178m.g, Thhalv10027245m.g, Thhalv10027353m.g, Thhalv10027355m.g, Thhalv10027420m.g, Thhalv10027480m.g, Thhalv10027562m.g, Thhalv10027645m.g, Thhalv10027962m.g, Thhalv10028083m.g,
Thhalv10028110m.g, Thhalv10028212m.g, Thhalv10028213m.g, Thhalv10028239m.g, Thhalv10028340m.g, Thhalv10028365m.g, Thhalv10028459m.g, Thhalv10028460m.g, Thhalv10028541m.g, Thhalv10028566m.g, Thhalv10028594m.g, Thhalv10028730m.g, Thhalv10028827m.g, Thhalv10028831m.g, Thhalv10029247m.g, Thhalv10029268m.g, Thhalv10029344m.g, Thhalv10029366m.g, Thhalv10029382m.g

Regulon: Thhalv10005481m.g targets
